Protoporphyrin-IX biosynthesis in Corynebacterium silvaticum

Class: Porphyrin-containing compound metabolism. Proteins placed by automatic annotation (unreviewed entries).

Sub-pathway: 5-aminolevulinate from L-glutamyl-tRNA(Glu)
Step 1 of 2: glutamyl-tRNA reductase (EC 1.2.1.70). Genes: hemA (CBE74_01815, A0A7Y4LKA1)
  (S)-4-amino-5-oxopentanoate + tRNA(Glu) + NADP(+) = L-glutamyl-tRNA(Glu) + NADPH + H(+) [RHEA:12344]
Step 2 of 2: glutamate-1-semialdehyde 2,1-aminomutase (EC 5.4.3.8). Genes: hemL (CBE74_01860, A0A7Y4P9P9)
  (S)-4-amino-5-oxopentanoate = 5-aminolevulinate [RHEA:14265]

Sub-pathway: coproporphyrinogen-III from 5-aminolevulinate
Step 1 of 4: porphobilinogen synthase (EC 4.2.1.24). Genes: hemB (CBE74_01830, A0A7Y4LIB4)
  2 5-aminolevulinate = porphobilinogen + 2 H2O + H(+) [RHEA:24064]
Step 4 of 4: uroporphyrinogen decarboxylase (EC 4.1.1.37). Genes: hemE (CBE74_01845, A0A7U5KA50)
  uroporphyrinogen III + 4 H(+) = coproporphyrinogen III + 4 CO2 [RHEA:19865]
